DTMP biosynthesis via salvage pathway in Rugamonas fusca

Class: Pyrimidine metabolism. Proteins placed by automatic annotation (unreviewed entries).

Sub-pathway: dTMP from thymine
Step 1 of 2: thymidine phosphorylase (EC 2.4.2.4); pyrimidine-nucleoside phosphorylase (EC 2.4.2.2). Genes: deoA (H3H36_18110, A0A7W2EJV2)
  thymidine + phosphate = 2-deoxy-alpha-D-ribose 1-phosphate + thymine [RHEA:16037]
